Multi-process regulation > Programmed Cell Death (PCD) system > PCD suppressor (BON)
Secale cereale, MapMan bin assignment (PLAZA 5.0)

Identifier: 27.2.5
Parent bin: Multi-process regulation > Programmed Cell Death (PCD) system

Genes assigned to this bin (6):
- GWHGASIY023418
- GWHGASIY031874
- GWHGASIY042993
- GWHGASIY023416
- GWHGASIY023465
- GWHGASIY003037
